Lus10031526.g targets (part 3 of 4)
Linum usitatissimum, PlantRegMap

Method: promoter scan with the factor's binding motif, no further support

Genes with the motif in their promoter, continued:
Lus10036519.g, Lus10041397.g, Lus10008521.g, Lus10005289.g, Lus10035015.g, Lus10013847.g, Lus10000633.g, Lus10030823.g, Lus10041419.g, Lus10006927.g, Lus10025279.g, Lus10013638.g, Lus10001294.g, Lus10006697.g, Lus10040275.g, Lus10018542.g, Lus10022342.g, Lus10019338.g, Lus10004931.g, Lus10031644.g, Lus10034199.g, Lus10030526.g, Lus10033555.g, Lus10040928.g, Lus10002253.g,
Lus10034537.g, Lus10013011.g, Lus10039570.g, Lus10038076.g, Lus10002091.g, Lus10022612.g, Lus10033215.g, Lus10021234.g, Lus10006610.g, Lus10027030.g, Lus10025436.g, Lus10027426.g, Lus10001004.g, Lus10009172.g, Lus10011069.g, Lus10032582.g, Lus10027396.g, Lus10037424.g, Lus10022167.g, Lus10040272.g, Lus10037574.g, Lus10018185.g, Lus10035693.g, Lus10041267.g, Lus10022437.g,
Lus10036253.g, Lus10000737.g, Lus10011813.g, Lus10034235.g, Lus10004442.g, Lus10008186.g, Lus10020877.g, Lus10010991.g, Lus10000969.g, Lus10007762.g, Lus10007901.g, Lus10040198.g, Lus10036035.g, Lus10007692.g, Lus10024025.g, Lus10027193.g, Lus10018795.g, Lus10031067.g, Lus10036399.g, Lus10029232.g, Lus10027042.g, Lus10015154.g, Lus10035538.g, Lus10018709.g, Lus10020025.g,
Lus10040498.g, Lus10006611.g, Lus10041882.g, Lus10038853.g, Lus10036458.g, Lus10015783.g, Lus10022633.g, Lus10001878.g, Lus10041277.g, Lus10041387.g, Lus10003790.g, Lus10030376.g, Lus10034443.g, Lus10002430.g, Lus10042167.g, Lus10024848.g, Lus10039745.g, Lus10040449.g, Lus10012294.g, Lus10006972.g, Lus10022664.g, Lus10038957.g, Lus10013236.g, Lus10004244.g, Lus10036197.g,
Lus10041946.g, Lus10026604.g, Lus10034091.g, Lus10037478.g, Lus10002854.g, Lus10018479.g, Lus10002238.g, Lus10038445.g, Lus10008185.g, Lus10005685.g, Lus10015425.g, Lus10001510.g, Lus10006210.g, Lus10041612.g, Lus10030186.g, Lus10041607.g, Lus10037069.g, Lus10018702.g, Lus10037705.g, Lus10013494.g, Lus10004405.g, Lus10039796.g, Lus10040445.g, Lus10002208.g, Lus10013185.g,
Lus10027493.g, Lus10023719.g, Lus10012256.g, Lus10001299.g, Lus10010619.g, Lus10038367.g, Lus10027992.g, Lus10011398.g, Lus10021846.g, Lus10042263.g, Lus10012692.g, Lus10018863.g, Lus10001610.g, Lus10005915.g, Lus10030559.g, Lus10036699.g, Lus10014100.g, Lus10012645.g, Lus10022395.g, Lus10032453.g, Lus10019250.g, Lus10034788.g, Lus10030915.g, Lus10022399.g, Lus10003628.g,
Lus10020995.g, Lus10035148.g, Lus10003996.g, Lus10020579.g, Lus10038460.g, Lus10021645.g, Lus10027286.g, Lus10033911.g, Lus10030249.g, Lus10025694.g, Lus10040669.g, Lus10013850.g, Lus10003230.g, Lus10026460.g, Lus10019573.g, Lus10038497.g, Lus10022663.g, Lus10004336.g, Lus10041372.g, Lus10012750.g, Lus10018931.g, Lus10021090.g, Lus10014747.g, Lus10010617.g, Lus10019894.g,
Lus10003144.g, Lus10038003.g, Lus10018368.g, Lus10038654.g, Lus10015186.g, Lus10018136.g, Lus10039823.g, Lus10004994.g, Lus10014267.g, Lus10028269.g, Lus10007523.g, Lus10023562.g, Lus10034179.g, Lus10002577.g, Lus10004241.g, Lus10030244.g, Lus10002771.g, Lus10033117.g, Lus10015884.g, Lus10001060.g, Lus10014525.g, Lus10023757.g, Lus10029892.g, Lus10026229.g, Lus10039870.g,
Lus10020411.g, Lus10016866.g, Lus10029834.g, Lus10019585.g, Lus10034474.g, Lus10040958.g, Lus10013150.g, Lus10014853.g, Lus10018013.g, Lus10032829.g, Lus10032317.g, Lus10016043.g, Lus10009654.g, Lus10028302.g, Lus10031387.g, Lus10034209.g, Lus10018885.g, Lus10041393.g, Lus10018588.g, Lus10006012.g, Lus10021754.g, Lus10030943.g, Lus10026221.g, Lus10021023.g, Lus10011682.g,
Lus10007220.g, Lus10031294.g, Lus10031011.g, Lus10013870.g, Lus10009249.g, Lus10026653.g, Lus10017503.g, Lus10035616.g, Lus10007457.g, Lus10005821.g, Lus10041995.g, Lus10039501.g, Lus10023746.g, Lus10025484.g, Lus10028960.g, Lus10016175.g, Lus10034682.g, Lus10025816.g, Lus10001785.g, Lus10015999.g, Lus10035655.g, Lus10012009.g, Lus10000697.g, Lus10032123.g, Lus10000405.g,
Lus10006616.g, Lus10037741.g, Lus10000386.g, Lus10035154.g, Lus10022035.g, Lus10033324.g, Lus10031053.g, Lus10002872.g, Lus10027554.g, Lus10027430.g, Lus10011162.g, Lus10020777.g, Lus10039275.g, Lus10010025.g, Lus10007918.g, Lus10030427.g, Lus10034096.g, Lus10029037.g, Lus10019174.g, Lus10017894.g, Lus10004608.g, Lus10012387.g, Lus10007867.g, Lus10030167.g, Lus10007646.g,
Lus10035228.g, Lus10036496.g, Lus10026924.g, Lus10003037.g, Lus10009335.g, Lus10022334.g, Lus10030262.g, Lus10020672.g, Lus10010741.g, Lus10023257.g, Lus10020816.g, Lus10004610.g, Lus10019444.g, Lus10012481.g, Lus10038435.g, Lus10033962.g, Lus10025331.g, Lus10002578.g, Lus10009133.g, Lus10007065.g, Lus10007755.g, Lus10003097.g, Lus10012299.g, Lus10005853.g, Lus10008401.g,
Lus10041388.g, Lus10018690.g, Lus10012593.g, Lus10001781.g, Lus10011887.g, Lus10042187.g, Lus10001609.g, Lus10004693.g, Lus10040349.g, Lus10030220.g, Lus10009987.g, Lus10036980.g, Lus10019856.g, Lus10010871.g, Lus10008630.g, Lus10011430.g, Lus10020105.g, Lus10022639.g, Lus10014534.g, Lus10015166.g, Lus10006100.g, Lus10031348.g, Lus10021740.g, Lus10032428.g, Lus10011085.g,
Lus10034174.g, Lus10038681.g, Lus10035240.g, Lus10032388.g, Lus10007294.g, Lus10001444.g, Lus10028711.g, Lus10018676.g, Lus10041489.g, Lus10002315.g, Lus10014260.g, Lus10025651.g, Lus10023699.g, Lus10000093.g, Lus10039018.g, Lus10040091.g, Lus10037771.g, Lus10023183.g, Lus10028193.g, Lus10016366.g, Lus10043279.g, Lus10026768.g, Lus10025442.g, Lus10041384.g, Lus10027428.g,
Lus10007600.g, Lus10011637.g, Lus10021557.g, Lus10009449.g, Lus10002941.g, Lus10025988.g, Lus10039465.g, Lus10013864.g, Lus10003477.g, Lus10013983.g, Lus10012416.g, Lus10039021.g, Lus10004069.g, Lus10029955.g, Lus10006701.g, Lus10018402.g, Lus10005901.g, Lus10024874.g, Lus10038915.g, Lus10034291.g, Lus10015811.g, Lus10010984.g, Lus10019262.g, Lus10035469.g, Lus10020393.g,
Lus10027379.g, Lus10001822.g, Lus10015152.g, Lus10007645.g, Lus10016229.g, Lus10038682.g, Lus10026565.g, Lus10003309.g, Lus10020622.g, Lus10008796.g, Lus10017452.g, Lus10017605.g, Lus10007085.g, Lus10005316.g, Lus10036007.g, Lus10004641.g, Lus10018500.g, Lus10009519.g, Lus10012856.g, Lus10041364.g, Lus10026693.g, Lus10034724.g, Lus10027391.g, Lus10008877.g, Lus10009897.g,
Lus10031839.g, Lus10019547.g, Lus10004346.g, Lus10003575.g, Lus10005800.g, Lus10033882.g, Lus10031200.g, Lus10041300.g, Lus10009968.g, Lus10018864.g, Lus10016420.g, Lus10007166.g, Lus10015589.g, Lus10008160.g, Lus10000360.g, Lus10007064.g, Lus10014225.g, Lus10031363.g, Lus10009378.g, Lus10027996.g, Lus10001763.g, Lus10003073.g, Lus10009752.g, Lus10029612.g, Lus10041715.g,
Lus10017879.g, Lus10031306.g, Lus10030485.g, Lus10028642.g, Lus10034269.g, Lus10003806.g, Lus10003266.g, Lus10001704.g, Lus10037175.g, Lus10004624.g, Lus10027383.g, Lus10034211.g, Lus10023346.g, Lus10008085.g, Lus10020964.g, Lus10035564.g, Lus10004256.g, Lus10041214.g, Lus10029851.g, Lus10027161.g, Lus10001672.g, Lus10014368.g, Lus10018591.g, Lus10000918.g, Lus10018777.g,
Lus10027199.g, Lus10008141.g, Lus10027706.g, Lus10031325.g, Lus10021495.g, Lus10005995.g, Lus10011844.g, Lus10034243.g, Lus10031670.g, Lus10041017.g, Lus10039561.g, Lus10035825.g, Lus10020319.g, Lus10002698.g, Lus10043153.g, Lus10035256.g, Lus10031165.g, Lus10041987.g, Lus10035675.g, Lus10019910.g, Lus10010092.g, Lus10014989.g, Lus10034958.g, Lus10019116.g, Lus10000661.g,
Lus10014949.g, Lus10013924.g, Lus10002625.g, Lus10029826.g, Lus10007885.g, Lus10011270.g, Lus10021086.g, Lus10018887.g, Lus10009693.g, Lus10018710.g, Lus10028841.g, Lus10013275.g, Lus10020515.g, Lus10038074.g, Lus10026762.g, Lus10017733.g, Lus10031681.g, Lus10030334.g, Lus10035602.g, Lus10000998.g, Lus10018397.g, Lus10022584.g, Lus10003694.g, Lus10037250.g, Lus10032176.g,
Lus10002823.g, Lus10005542.g, Lus10024667.g, Lus10040883.g, Lus10042004.g, Lus10011701.g, Lus10040900.g, Lus10020436.g, Lus10023162.g, Lus10001985.g, Lus10034967.g, Lus10042698.g, Lus10015289.g, Lus10005715.g, Lus10032316.g, Lus10005141.g, Lus10008870.g, Lus10011489.g, Lus10040611.g, Lus10038738.g, Lus10038728.g, Lus10018007.g, Lus10038779.g, Lus10010132.g, Lus10008482.g,
Lus10003589.g, Lus10009014.g, Lus10021205.g, Lus10008400.g, Lus10019423.g, Lus10011441.g, Lus10027195.g, Lus10027381.g, Lus10003859.g, Lus10006381.g, Lus10020641.g, Lus10029634.g, Lus10042571.g, Lus10040135.g, Lus10043067.g, Lus10033342.g, Lus10007764.g, Lus10010187.g, Lus10025804.g, Lus10008358.g, Lus10020563.g, Lus10039571.g, Lus10020905.g, Lus10043205.g, Lus10029276.g,
Lus10020358.g, Lus10010438.g, Lus10035559.g, Lus10024145.g, Lus10030075.g, Lus10035301.g, Lus10021564.g, Lus10025899.g, Lus10010684.g, Lus10039698.g, Lus10015584.g, Lus10016480.g, Lus10027513.g, Lus10039119.g, Lus10017482.g, Lus10030273.g, Lus10042847.g, Lus10002143.g, Lus10034095.g, Lus10016141.g, Lus10020218.g, Lus10006844.g, Lus10038009.g, Lus10007150.g, Lus10017063.g,
Lus10020347.g, Lus10028174.g, Lus10019928.g, Lus10016614.g, Lus10035073.g, Lus10008405.g, Lus10018254.g, Lus10004227.g, Lus10000598.g, Lus10030958.g, Lus10004645.g, Lus10022701.g, Lus10032313.g, Lus10034143.g, Lus10012518.g, Lus10009778.g, Lus10041709.g, Lus10018112.g, Lus10005893.g, Lus10020364.g, Lus10030364.g, Lus10023250.g, Lus10032189.g, Lus10017492.g, Lus10034974.g,
Lus10037284.g, Lus10032657.g, Lus10009697.g, Lus10031742.g, Lus10011120.g, Lus10017356.g, Lus10009065.g, Lus10033846.g, Lus10031929.g, Lus10002401.g, Lus10017311.g, Lus10010907.g, Lus10015548.g, Lus10036130.g, Lus10041139.g, Lus10041031.g, Lus10025294.g, Lus10036314.g, Lus10028119.g, Lus10031648.g, Lus10003366.g, Lus10013495.g, Lus10024953.g, Lus10040823.g, Lus10010973.g,
Lus10002710.g, Lus10012331.g, Lus10014941.g, Lus10042732.g, Lus10004201.g, Lus10020092.g, Lus10034748.g, Lus10005048.g, Lus10036967.g, Lus10034334.g, Lus10023391.g, Lus10039917.g, Lus10004325.g, Lus10002195.g, Lus10025518.g, Lus10031203.g, Lus10019046.g, Lus10037376.g, Lus10033683.g, Lus10009021.g, Lus10032378.g, Lus10008879.g, Lus10025106.g, Lus10028632.g, Lus10031371.g,
Lus10027533.g, Lus10037131.g, Lus10032003.g, Lus10030250.g, Lus10017128.g, Lus10022808.g, Lus10004614.g, Lus10025055.g, Lus10007761.g, Lus10028854.g, Lus10010157.g, Lus10005690.g, Lus10013682.g, Lus10003189.g, Lus10000262.g, Lus10003206.g, Lus10012069.g, Lus10031300.g, Lus10024204.g, Lus10015854.g, Lus10027525.g, Lus10023086.g, Lus10034801.g, Lus10039587.g, Lus10037197.g,
Lus10015621.g, Lus10014370.g, Lus10014371.g, Lus10008187.g, Lus10030367.g, Lus10005668.g, Lus10019169.g, Lus10002051.g, Lus10030996.g, Lus10023561.g, Lus10043344.g, Lus10005041.g, Lus10037164.g, Lus10003460.g, Lus10010903.g, Lus10033287.g, Lus10014998.g, Lus10042423.g, Lus10038215.g, Lus10003158.g, Lus10012534.g, Lus10002772.g, Lus10040141.g, Lus10004176.g, Lus10023132.g,
Lus10030756.g, Lus10043316.g, Lus10005628.g, Lus10006832.g, Lus10008988.g, Lus10018649.g, Lus10036879.g, Lus10030763.g, Lus10019405.g, Lus10011616.g, Lus10025243.g, Lus10009569.g, Lus10005561.g, Lus10026476.g, Lus10018051.g, Lus10034265.g, Lus10026687.g, Lus10037458.g, Lus10013182.g, Lus10022097.g, Lus10033664.g, Lus10031087.g, Lus10005994.g, Lus10028498.g, Lus10034216.g,
Lus10029405.g, Lus10019953.g, Lus10027111.g, Lus10011379.g, Lus10038612.g, Lus10030090.g, Lus10032232.g, Lus10026769.g, Lus10009165.g, Lus10009809.g, Lus10001806.g, Lus10039486.g, Lus10016276.g, Lus10031079.g, Lus10026725.g, Lus10010297.g, Lus10021534.g, Lus10004535.g, Lus10010014.g, Lus10021769.g, Lus10006819.g, Lus10005088.g, Lus10023632.g, Lus10008009.g, Lus10022158.g,
Lus10005384.g, Lus10027662.g, Lus10005579.g, Lus10031068.g, Lus10005635.g, Lus10020814.g, Lus10011940.g, Lus10001221.g, Lus10014170.g, Lus10026770.g, Lus10022739.g, Lus10034784.g, Lus10006176.g, Lus10031876.g, Lus10006992.g, Lus10035941.g, Lus10031818.g, Lus10033386.g, Lus10004622.g, Lus10030441.g, Lus10001500.g, Lus10015571.g, Lus10031888.g, Lus10027809.g, Lus10013757.g,
Lus10033313.g, Lus10002927.g, Lus10043471.g, Lus10025146.g, Lus10035173.g, Lus10028792.g, Lus10040696.g, Lus10038908.g, Lus10037134.g, Lus10032035.g, Lus10014041.g, Lus10019047.g, Lus10005259.g, Lus10020309.g, Lus10011861.g, Lus10031337.g, Lus10036549.g, Lus10033366.g, Lus10010431.g, Lus10031049.g, Lus10019903.g, Lus10029567.g, Lus10041925.g, Lus10007096.g, Lus10014981.g,
Lus10006229.g, Lus10030629.g, Lus10027866.g, Lus10033177.g, Lus10035588.g, Lus10021418.g, Lus10000381.g, Lus10027589.g, Lus10009980.g, Lus10031268.g, Lus10002087.g, Lus10021842.g, Lus10024912.g, Lus10009252.g, Lus10037479.g, Lus10029024.g, Lus10040898.g, Lus10019934.g, Lus10015959.g, Lus10039527.g, Lus10024742.g, Lus10012745.g, Lus10013770.g, Lus10012868.g, Lus10010869.g,
Lus10027564.g, Lus10038387.g, Lus10004777.g, Lus10029889.g, Lus10012275.g, Lus10025057.g, Lus10012809.g, Lus10033184.g, Lus10035205.g, Lus10021407.g, Lus10032796.g, Lus10034148.g, Lus10031712.g, Lus10006865.g, Lus10027537.g, Lus10041205.g, Lus10005421.g, Lus10003715.g, Lus10013872.g, Lus10013315.g, Lus10016599.g, Lus10010200.g, Lus10012564.g, Lus10018862.g, Lus10041204.g,
Lus10032930.g, Lus10002134.g, Lus10003918.g, Lus10032025.g, Lus10019889.g, Lus10023122.g, Lus10020655.g, Lus10030758.g, Lus10005990.g, Lus10021525.g, Lus10015071.g, Lus10013291.g, Lus10031561.g, Lus10014051.g, Lus10005039.g, Lus10031977.g, Lus10030530.g, Lus10039752.g, Lus10018560.g, Lus10021665.g, Lus10032955.g, Lus10030295.g, Lus10009475.g, Lus10011173.g, Lus10032223.g,
Lus10038783.g, Lus10016464.g, Lus10015683.g, Lus10021572.g, Lus10038818.g, Lus10043155.g, Lus10012431.g, Lus10040808.g, Lus10008835.g, Lus10006227.g, Lus10037838.g, Lus10009539.g, Lus10014037.g, Lus10031069.g, Lus10024047.g, Lus10020898.g, Lus10040069.g, Lus10033302.g, Lus10023203.g, Lus10031787.g, Lus10030508.g, Lus10024884.g, Lus10000789.g, Lus10032409.g, Lus10003050.g,
Lus10042175.g, Lus10027761.g, Lus10038206.g, Lus10032491.g, Lus10012070.g, Lus10007273.g, Lus10039036.g, Lus10037596.g, Lus10025634.g, Lus10018846.g, Lus10028580.g, Lus10015652.g, Lus10002694.g, Lus10036677.g, Lus10028362.g, Lus10007177.g, Lus10012950.g, Lus10017248.g, Lus10028295.g, Lus10009254.g, Lus10029825.g, Lus10011647.g, Lus10034345.g, Lus10022699.g, Lus10014921.g,
Lus10041462.g, Lus10000628.g, Lus10000946.g, Lus10021271.g, Lus10037818.g, Lus10039882.g, Lus10025898.g, Lus10003657.g, Lus10035217.g, Lus10001613.g, Lus10021515.g, Lus10030990.g, Lus10009670.g, Lus10005456.g, Lus10029074.g, Lus10027898.g, Lus10039331.g, Lus10011985.g, Lus10027842.g, Lus10035929.g, Lus10009446.g, Lus10011109.g, Lus10015779.g, Lus10000430.g, Lus10002946.g,
Lus10040484.g, Lus10012909.g, Lus10015315.g, Lus10025771.g, Lus10032297.g, Lus10004873.g, Lus10018535.g, Lus10000970.g, Lus10002836.g, Lus10021353.g, Lus10013680.g, Lus10013124.g, Lus10010923.g, Lus10007445.g, Lus10013521.g, Lus10004460.g, Lus10003959.g, Lus10019600.g, Lus10005390.g, Lus10025917.g, Lus10020887.g, Lus10011691.g, Lus10022168.g, Lus10000955.g, Lus10029991.g,
Lus10003583.g, Lus10037490.g, Lus10008985.g, Lus10011171.g, Lus10025961.g, Lus10021119.g, Lus10031574.g, Lus10006403.g, Lus10018131.g, Lus10002144.g, Lus10026220.g, Lus10033260.g, Lus10010509.g, Lus10016394.g, Lus10011776.g, Lus10040140.g, Lus10032765.g, Lus10014766.g, Lus10007321.g, Lus10022759.g, Lus10032405.g, Lus10013354.g, Lus10013712.g, Lus10034892.g, Lus10005149.g,
Lus10030073.g, Lus10039713.g, Lus10027385.g, Lus10030612.g, Lus10000959.g, Lus10036382.g, Lus10010417.g, Lus10021840.g, Lus10010722.g, Lus10020888.g, Lus10013972.g, Lus10003020.g, Lus10041928.g, Lus10012731.g, Lus10029294.g, Lus10027197.g, Lus10013286.g, Lus10021293.g, Lus10018945.g, Lus10026634.g, Lus10026845.g, Lus10035337.g, Lus10037899.g, Lus10042410.g, Lus10018149.g,
Lus10012168.g, Lus10040128.g, Lus10042711.g, Lus10031563.g, Lus10006500.g, Lus10019914.g, Lus10015294.g, Lus10011180.g, Lus10000499.g, Lus10036857.g, Lus10011483.g, Lus10008981.g, Lus10034217.g, Lus10024083.g, Lus10011575.g, Lus10024942.g, Lus10010416.g, Lus10022968.g, Lus10018276.g, Lus10000350.g, Lus10020462.g, Lus10024275.g, Lus10025574.g, Lus10035772.g, Lus10001589.g,
Lus10030282.g, Lus10017308.g, Lus10033819.g, Lus10038693.g, Lus10039665.g, Lus10029429.g, Lus10007973.g, Lus10017228.g, Lus10004489.g, Lus10013590.g, Lus10011506.g, Lus10039311.g, Lus10022752.g, Lus10039697.g, Lus10007604.g, Lus10017312.g, Lus10038645.g, Lus10011846.g, Lus10035117.g, Lus10038997.g, Lus10041751.g, Lus10018746.g, Lus10008390.g, Lus10021978.g, Lus10028922.g,
Lus10042573.g, Lus10017993.g, Lus10010824.g, Lus10034316.g, Lus10030918.g, Lus10028712.g, Lus10032170.g, Lus10035085.g, Lus10029207.g, Lus10030917.g, Lus10019469.g, Lus10010276.g, Lus10014835.g, Lus10012858.g, Lus10032680.g, Lus10014850.g, Lus10043337.g, Lus10030387.g, Lus10012657.g, Lus10027436.g, Lus10030826.g, Lus10002861.g, Lus10032296.g, Lus10024362.g, Lus10039902.g,
Lus10026287.g, Lus10033323.g, Lus10030298.g, Lus10031016.g, Lus10005505.g, Lus10018474.g, Lus10036848.g, Lus10007734.g, Lus10018730.g, Lus10020080.g, Lus10034488.g, Lus10007644.g, Lus10011878.g, Lus10015274.g, Lus10042707.g, Lus10042407.g, Lus10032921.g, Lus10025702.g, Lus10017974.g, Lus10006053.g, Lus10035439.g, Lus10010443.g, Lus10028258.g, Lus10038893.g, Lus10029194.g,
Lus10041049.g, Lus10024806.g, Lus10007460.g, Lus10007205.g, Lus10020058.g, Lus10005531.g, Lus10014797.g, Lus10011305.g, Lus10002033.g, Lus10012238.g, Lus10017817.g, Lus10004787.g, Lus10020537.g, Lus10021907.g, Lus10018195.g, Lus10033432.g, Lus10025048.g, Lus10016089.g, Lus10005339.g, Lus10021324.g, Lus10038440.g, Lus10040951.g, Lus10023644.g, Lus10002968.g, Lus10003898.g,
Lus10028281.g, Lus10009253.g, Lus10007249.g, Lus10012835.g, Lus10036116.g, Lus10005207.g, Lus10005157.g, Lus10032971.g, Lus10025454.g, Lus10025793.g, Lus10023538.g, Lus10032898.g, Lus10017728.g, Lus10014327.g, Lus10003921.g, Lus10012272.g, Lus10018405.g, Lus10018867.g, Lus10034599.g, Lus10026399.g, Lus10011785.g, Lus10006867.g, Lus10032040.g, Lus10019011.g, Lus10021364.g,
Lus10010538.g, Lus10026315.g, Lus10003379.g, Lus10026479.g, Lus10012197.g, Lus10007967.g, Lus10040633.g, Lus10038923.g, Lus10018978.g, Lus10017860.g, Lus10013687.g, Lus10018536.g, Lus10031211.g, Lus10007963.g, Lus10028165.g, Lus10017615.g, Lus10039635.g, Lus10041673.g, Lus10036089.g, Lus10007244.g, Lus10024248.g, Lus10007602.g, Lus10011415.g, Lus10015741.g, Lus10042740.g,
Lus10019864.g, Lus10027575.g, Lus10026395.g, Lus10004594.g, Lus10033528.g, Lus10002341.g, Lus10019133.g, Lus10019839.g, Lus10022728.g, Lus10022757.g, Lus10006991.g, Lus10037072.g, Lus10021783.g, Lus10018421.g, Lus10004454.g, Lus10020829.g, Lus10032780.g, Lus10022882.g, Lus10012371.g, Lus10016187.g, Lus10029164.g, Lus10037447.g, Lus10003271.g, Lus10035093.g, Lus10019359.g,
Lus10034276.g, Lus10042264.g, Lus10004640.g, Lus10018137.g, Lus10028941.g, Lus10023637.g, Lus10014052.g, Lus10017844.g, Lus10027900.g, Lus10006953.g, Lus10015404.g, Lus10019496.g, Lus10040694.g, Lus10021068.g, Lus10024212.g, Lus10005195.g, Lus10028686.g, Lus10018290.g, Lus10035310.g, Lus10006996.g, Lus10007379.g, Lus10015397.g, Lus10006425.g, Lus10029665.g, Lus10008436.g,
Lus10035452.g, Lus10012104.g, Lus10010020.g, Lus10002677.g, Lus10019121.g, Lus10025509.g, Lus10014757.g, Lus10000797.g, Lus10040653.g, Lus10005593.g, Lus10005881.g, Lus10030355.g, Lus10039689.g, Lus10038010.g, Lus10041308.g, Lus10037623.g, Lus10024597.g, Lus10026129.g, Lus10021069.g, Lus10024521.g, Lus10012863.g, Lus10030012.g, Lus10008139.g, Lus10029626.g, Lus10026345.g,
Lus10041052.g, Lus10023123.g, Lus10018604.g, Lus10001767.g, Lus10041780.g, Lus10029999.g, Lus10008526.g, Lus10022914.g, Lus10027108.g, Lus10029620.g, Lus10010905.g, Lus10020499.g, Lus10010922.g, Lus10004981.g, Lus10005065.g, Lus10026583.g, Lus10010746.g, Lus10007422.g, Lus10014283.g, Lus10015264.g, Lus10011019.g, Lus10030550.g, Lus10005504.g, Lus10022662.g, Lus10012930.g,
Lus10041795.g, Lus10027764.g, Lus10026547.g, Lus10004852.g, Lus10004171.g, Lus10005046.g, Lus10010874.g, Lus10033308.g, Lus10005645.g, Lus10018365.g, Lus10043113.g, Lus10035479.g, Lus10012783.g, Lus10005295.g, Lus10037259.g, Lus10004537.g, Lus10031356.g, Lus10018696.g, Lus10015330.g, Lus10017779.g, Lus10035104.g, Lus10027299.g, Lus10038004.g, Lus10026318.g, Lus10031310.g,
Lus10009336.g, Lus10022830.g, Lus10040229.g, Lus10032353.g, Lus10038560.g, Lus10023303.g, Lus10030861.g, Lus10004890.g, Lus10026943.g, Lus10005586.g, Lus10009406.g, Lus10041701.g, Lus10018731.g, Lus10011289.g, Lus10022763.g, Lus10021077.g, Lus10027080.g, Lus10019465.g, Lus10026275.g, Lus10033937.g, Lus10036941.g, Lus10009302.g, Lus10007642.g, Lus10041554.g, Lus10040662.g,
Lus10011765.g, Lus10012516.g, Lus10029070.g, Lus10015436.g, Lus10024826.g, Lus10029613.g, Lus10029353.g, Lus10034442.g, Lus10003131.g, Lus10043378.g, Lus10036671.g, Lus10003875.g, Lus10042737.g, Lus10019942.g, Lus10019139.g, Lus10004130.g, Lus10029766.g, Lus10008819.g, Lus10009356.g, Lus10007185.g, Lus10033565.g, Lus10012149.g, Lus10023380.g, Lus10012961.g, Lus10038994.g,
Lus10021072.g, Lus10038727.g, Lus10011210.g, Lus10036390.g, Lus10041918.g, Lus10039339.g, Lus10013806.g, Lus10041191.g, Lus10008834.g, Lus10030535.g, Lus10027211.g, Lus10007817.g, Lus10011144.g, Lus10004216.g, Lus10035615.g, Lus10001847.g, Lus10032281.g, Lus10024895.g, Lus10004340.g, Lus10030245.g, Lus10043165.g, Lus10001360.g, Lus10042042.g, Lus10022315.g, Lus10012571.g,
Lus10000196.g, Lus10004831.g, Lus10042318.g, Lus10028087.g, Lus10001088.g, Lus10009416.g, Lus10040549.g, Lus10008964.g, Lus10001160.g, Lus10016645.g, Lus10006896.g, Lus10028963.g, Lus10030341.g, Lus10031308.g, Lus10000305.g, Lus10021963.g, Lus10027510.g, Lus10014928.g, Lus10021138.g, Lus10003605.g, Lus10025820.g, Lus10002825.g, Lus10018121.g, Lus10034821.g, Lus10004706.g,
Lus10012134.g, Lus10019322.g, Lus10006216.g, Lus10027291.g, Lus10025633.g, Lus10018930.g, Lus10042588.g, Lus10032714.g, Lus10033500.g, Lus10006470.g, Lus10015819.g, Lus10022937.g, Lus10025043.g, Lus10034606.g, Lus10009357.g, Lus10017342.g, Lus10035216.g, Lus10040566.g, Lus10017355.g, Lus10031429.g, Lus10002454.g, Lus10027871.g, Lus10041256.g, Lus10033061.g, Lus10031716.g,
Lus10009461.g, Lus10017988.g, Lus10026792.g, Lus10002241.g, Lus10008693.g, Lus10008792.g, Lus10002599.g, Lus10027878.g, Lus10024695.g, Lus10014444.g, Lus10018952.g, Lus10006791.g, Lus10014666.g, Lus10017609.g, Lus10004973.g, Lus10039775.g, Lus10031827.g, Lus10028333.g, Lus10027393.g, Lus10043382.g, Lus10043468.g, Lus10029113.g, Lus10039667.g, Lus10015208.g, Lus10015827.g,
Lus10028660.g, Lus10015014.g, Lus10010385.g, Lus10020322.g, Lus10041500.g, Lus10012804.g, Lus10031038.g, Lus10007409.g, Lus10034449.g, Lus10033647.g, Lus10001926.g, Lus10017394.g, Lus10024830.g, Lus10041862.g, Lus10034514.g, Lus10013573.g, Lus10007883.g, Lus10001628.g, Lus10030905.g, Lus10016317.g, Lus10023317.g, Lus10036996.g, Lus10034494.g, Lus10036851.g, Lus10015202.g,
Lus10011698.g, Lus10043222.g, Lus10014211.g, Lus10031364.g, Lus10012834.g, Lus10035392.g, Lus10009325.g, Lus10014698.g, Lus10016007.g, Lus10033082.g, Lus10008590.g, Lus10006238.g, Lus10032399.g, Lus10015292.g, Lus10031196.g, Lus10003513.g, Lus10015694.g, Lus10021196.g, Lus10028556.g, Lus10036931.g, Lus10043126.g, Lus10031781.g, Lus10014999.g, Lus10034178.g, Lus10004276.g,
Lus10009038.g, Lus10028539.g, Lus10023129.g, Lus10024682.g, Lus10005683.g, Lus10021928.g, Lus10023885.g, Lus10039973.g, Lus10001266.g, Lus10037501.g, Lus10042807.g, Lus10030556.g, Lus10023239.g, Lus10030684.g, Lus10034032.g, Lus10003159.g, Lus10017384.g, Lus10023821.g, Lus10016176.g, Lus10041719.g, Lus10036694.g, Lus10016174.g, Lus10020930.g, Lus10030074.g, Lus10015167.g,
Lus10003053.g, Lus10013370.g, Lus10013238.g, Lus10005069.g, Lus10025430.g, Lus10011779.g, Lus10012678.g, Lus10008605.g, Lus10027169.g, Lus10012658.g, Lus10041312.g, Lus10020851.g, Lus10003525.g, Lus10016757.g, Lus10028275.g, Lus10006635.g, Lus10006724.g, Lus10015164.g, Lus10037781.g, Lus10024440.g, Lus10028214.g, Lus10043479.g, Lus10003831.g, Lus10014261.g, Lus10020864.g,
Lus10019229.g, Lus10038412.g, Lus10040634.g, Lus10004933.g, Lus10036766.g, Lus10033581.g, Lus10022765.g, Lus10003075.g, Lus10030029.g, Lus10039121.g, Lus10038399.g, Lus10020198.g, Lus10005258.g, Lus10007897.g, Lus10014800.g, Lus10038342.g, Lus10015392.g, Lus10014665.g, Lus10004716.g, Lus10002323.g, Lus10024586.g, Lus10026486.g, Lus10022062.g, Lus10032157.g, Lus10040211.g,
Lus10021131.g, Lus10026695.g, Lus10031372.g, Lus10028065.g, Lus10018794.g, Lus10014361.g, Lus10006473.g, Lus10001588.g, Lus10031679.g, Lus10030175.g, Lus10027971.g, Lus10013589.g, Lus10018113.g, Lus10017989.g, Lus10017589.g, Lus10037091.g, Lus10019985.g, Lus10018830.g, Lus10018788.g, Lus10016331.g, Lus10031526.g, Lus10015074.g, Lus10035405.g, Lus10029114.g, Lus10018295.g,
Lus10028527.g, Lus10028822.g, Lus10025530.g, Lus10002614.g, Lus10001399.g, Lus10028036.g, Lus10034175.g, Lus10032382.g, Lus10004740.g, Lus10008339.g, Lus10025037.g, Lus10008242.g, Lus10029128.g, Lus10031652.g, Lus10000788.g, Lus10003444.g, Lus10006450.g, Lus10031484.g, Lus10016021.g, Lus10025608.g, Lus10039402.g, Lus10015290.g, Lus10017811.g, Lus10018732.g, Lus10019562.g,
Lus10019877.g, Lus10007092.g, Lus10009052.g, Lus10027532.g, Lus10013645.g, Lus10013089.g, Lus10042973.g, Lus10024975.g, Lus10030229.g, Lus10019486.g, Lus10026525.g, Lus10010953.g, Lus10030528.g, Lus10039550.g, Lus10019329.g, Lus10040232.g, Lus10028301.g, Lus10034977.g, Lus10015366.g, Lus10011060.g, Lus10018847.g, Lus10009398.g, Lus10016319.g, Lus10018115.g, Lus10042557.g,
Lus10006652.g, Lus10018394.g, Lus10004814.g, Lus10014058.g, Lus10034768.g, Lus10004106.g, Lus10039791.g, Lus10022522.g, Lus10027972.g, Lus10016657.g, Lus10010342.g, Lus10000533.g, Lus10010795.g, Lus10031921.g, Lus10021582.g, Lus10018104.g, Lus10006785.g, Lus10000550.g, Lus10027497.g, Lus10027309.g, Lus10039875.g, Lus10037690.g, Lus10042873.g, Lus10038882.g, Lus10034290.g,
Lus10034052.g, Lus10026798.g, Lus10023344.g, Lus10011138.g, Lus10042180.g, Lus10012712.g, Lus10026403.g, Lus10007745.g, Lus10023630.g, Lus10010377.g, Lus10025985.g, Lus10028496.g, Lus10039824.g, Lus10031295.g, Lus10013382.g, Lus10004432.g, Lus10013118.g, Lus10014937.g, Lus10003751.g, Lus10002217.g, Lus10041725.g, Lus10025809.g, Lus10014517.g, Lus10032391.g, Lus10000342.g,
Lus10000927.g, Lus10017712.g, Lus10023045.g, Lus10027425.g, Lus10012071.g, Lus10016286.g, Lus10023102.g, Lus10011147.g, Lus10040947.g, Lus10002309.g, Lus10025653.g, Lus10036745.g, Lus10002347.g, Lus10031040.g, Lus10009265.g, Lus10016330.g, Lus10036949.g, Lus10027730.g, Lus10030705.g, Lus10001625.g, Lus10034668.g, Lus10007001.g, Lus10033859.g, Lus10001837.g, Lus10019723.g,
Lus10017791.g, Lus10037064.g, Lus10015521.g, Lus10033578.g, Lus10000736.g, Lus10016350.g, Lus10027386.g, Lus10027049.g, Lus10027515.g, Lus10030833.g, Lus10022453.g, Lus10023393.g, Lus10028503.g, Lus10041071.g, Lus10038225.g, Lus10031426.g, Lus10014273.g, Lus10005107.g, Lus10028657.g, Lus10021389.g, Lus10004869.g, Lus10021284.g, Lus10014469.g, Lus10003866.g, Lus10039929.g,
Lus10007303.g, Lus10013310.g, Lus10018077.g, Lus10021227.g, Lus10022867.g, Lus10016585.g, Lus10007999.g, Lus10034001.g, Lus10024164.g, Lus10023078.g, Lus10039537.g, Lus10016842.g, Lus10019259.g, Lus10026242.g, Lus10023412.g, Lus10006413.g, Lus10018242.g, Lus10018166.g, Lus10009869.g, Lus10008216.g, Lus10038945.g, Lus10000968.g, Lus10029641.g, Lus10040434.g, Lus10009338.g,
Lus10024488.g, Lus10022210.g, Lus10006233.g, Lus10027091.g, Lus10025669.g, Lus10013425.g, Lus10007613.g, Lus10023687.g, Lus10006468.g, Lus10039294.g, Lus10036367.g, Lus10004859.g, Lus10018866.g, Lus10015552.g, Lus10040293.g, Lus10022825.g, Lus10031201.g, Lus10030472.g, Lus10039592.g, Lus10034840.g, Lus10004545.g, Lus10028480.g, Lus10010524.g, Lus10014935.g, Lus10004204.g
